DTTP biosynthesis in Collinsella intestinalis

Class: Pyrimidine metabolism. Proteins placed by automatic annotation (unreviewed entries).

Member: thymidylate synthase (EC 2.1.1.45). Genes: thyA (DW682_03520, A0A414NG98)
  dUMP + (6R)-5,10-methylene-5,6,7,8-tetrahydrofolate = 7,8-dihydrofolate + dTMP [RHEA:12104]
